D-alanine biosynthesis in Murinocardiopsis flavida

Class: Amino-acid biosynthesis. Proteins placed by automatic annotation (unreviewed entries).

Sub-pathway: D-alanine from L-alanine
Step 1 of 1: alanine racemase (EC 5.1.1.1). Genes: CLV63_117131 (A0A2P8D6U6)
  L-alanine = D-alanine [RHEA:20249]
